Organism: Chenopodium quinoa
Source: MapMan bin assignment (PLAZA 5.0)

Genes assigned to this bin (9):
- LOC110722205 (uncharacterized LOC110722205)
- LOC110709301 (uncharacterized LOC110709301)
- LOC110709304 (uncharacterized LOC110709304)
- AUR62038217
- AUR62030089
- LOC110729401 (uncharacterized LOC110729401)
- AUR62033596
- LOC110726316 (uncharacterized LOC110726316)
- LOC110700732 (uncharacterized LOC110700732)

MapMan bin: Protein modification > phosphorylation > protein aspartate phosphatase superfamily > FCP phosphatase families > subcluster I phosphatase
Identifier: 18.4.26.1.7
Parent bin: Protein modification > phosphorylation > protein aspartate phosphatase superfamily > FCP phosphatase families
